Pentose phosphate pathway in Casuarius casuarius

Class: Carbohydrate degradation. Proteins placed by automatic annotation (unreviewed entries).

Sub-pathway: D-glyceraldehyde 3-phosphate and beta-D-fructose 6-phosphate from D-ribose 5-phosphate and D-xylulose 5-phosphate (non-oxidative stage)
Step 2 of 3: transaldolase (EC 2.2.1.2). Genes: Taldo1 (CASCAS_R02522, A0A7K8NR59)
  D-sedoheptulose 7-phosphate + D-glyceraldehyde 3-phosphate = D-erythrose 4-phosphate + beta-D-fructose 6-phosphate [RHEA:17053]

Sub-pathway: D-ribulose 5-phosphate from D-glucose 6-phosphate (oxidative stage)
Step 2 of 3: 6-phosphogluconolactonase (EC 3.1.1.31). Genes: Pgls_0 (CASCAS_R12801, A0A7K8NUK9)
  6-phospho-D-glucono-1,5-lactone + H2O = 6-phospho-D-gluconate + H(+) [RHEA:12556]
Step 2 of 3: 6-phosphogluconolactonase (EC 3.1.1.31); glucose-6-phosphate dehydrogenase (NADP(+)) (EC 1.1.1.49); glucose-6-phosphate dehydrogenase [NAD(P)(+)] (EC 1.1.1.363); glucose 1-dehydrogenase [NAD(P)(+)] (EC 1.1.1.47). Genes: H6pd (CASCAS_R06397, A0A7K8NJL8)
  6-phospho-D-glucono-1,5-lactone + H2O = 6-phospho-D-gluconate + H(+) [RHEA:12556]
  D-glucose 6-phosphate + NADP(+) = 6-phospho-D-glucono-1,5-lactone + NADPH + H(+) [RHEA:15841]
  D-glucose 6-phosphate + NAD(+) = 6-phospho-D-glucono-1,5-lactone + NADH + H(+) [RHEA:38215]
  D-glucose + NADP(+) = D-glucono-1,5-lactone + NADPH + H(+) [RHEA:14405]
  2-deoxy-D-glucose 6-phosphate + NAD(+) = 2-deoxy-6-phospho-D-glucono-1,5-lactone + NADH + H(+) [RHEA:62064]
  D-galactose 6-phosphate + NADP(+) = 6-phospho-D-galactono-1,5-lactone + NADPH + H(+) [RHEA:62072]
  D-glucosamine 6-phosphate + NADP(+) = 2-amino-2-deoxy-6-phospho-D-glucono-1,5-lactone + NADPH + 2 H(+) [RHEA:62088]
  D-galactose 6-phosphate + NAD(+) = 6-phospho-D-galactono-1,5-lactone + NADH + H(+) [RHEA:62076]
  D-glucose 6-sulfate + NADP(+) = 6-sulfo-D-glucono-1,5-lactone + NADPH + H(+) [RHEA:62080]
  2-deoxy-D-glucose 6-phosphate + NADP(+) = 2-deoxy-6-phospho-D-glucono-1,5-lactone + NADPH + H(+) [RHEA:62068]
  D-glucose + NAD(+) = D-glucono-1,5-lactone + NADH + H(+) [RHEA:14293]
Step 3 of 3: phosphogluconate dehydrogenase (NADP(+)-dependent, decarboxylating) (EC 1.1.1.44). Genes: Pgd (CASCAS_R06403, A0A7K8NIK1)
  6-phospho-D-gluconate + NADP(+) = D-ribulose 5-phosphate + CO2 + NADPH [RHEA:10116]

Not placed at a step:
Other members. Genes: Rpia (CASCAS_R06348, A0A7K8MVN2)
